Carbohydrate-active enzymes of one genome, by CAZy family (locus or protein name [GenBank protein]).
Glycoside Hydrolases (GH) in 32 proteins; GlycosylTransferases (GT) in 39 proteins; Polysaccharide Lyases (PL) in 3 proteins; Carbohydrate Esterases (CE) in 4 proteins; Auxiliary Activitys (AA) in 1 proteins; Carbohydrate-Binding Modules (CBM) in 12 proteins

GH1 (1): PAT23_5433 [QEN59060.1]
GH3 (2): PAT23_3364 (BglX) [QEN56995.1]; PAT23_2055 (NagZ) [QEN55703.1]
GH13 (2): PAT23_2906 [QEN56547.1]; PAT23_2907 [QEN56548.1]
GH17+GT2 (1): PAT23_3945 (BcsA) [QEN57576.1]
GH19 (2): PAT23_4399 [QEN58030.1]; PAT23_0706 [QEN54356.1]
GH23 (4): PAT23_2201 [QEN55849.1]; PAT23_1261 (MltF) [QEN54911.1]; PAT23_2039 (SlT) [QEN55687.1]; PAT23_2670 [QEN56316.1]
GH23+CBM50+CBM50+CBM50 (1): PAT23_3267 (MltD) [QEN56898.1]
GH50 (1): PAT23_4075 (AgaB) [QEN57706.1]
GH73 (1): PAT23_4034 [QEN57665.1]
GH77 (1): PAT23_2895 [QEN56537.1]
GH102 (1): PAT23_3885 (MltA) [QEN57516.1]
GH103 (4): PAT23_4904 (Mltb1) [QEN58531.1]; PAT23_3937 (Mltb2) [QEN57568.1]; PAT23_1017 (Mltb3) [QEN54667.1]; PAT23_1009 (Mltb4) [QEN54659.1]
GH166+CE21 (1): PAT23_1993 [QEN55641.1]
GH186 (1): PAT23_5591 (OpgG) [QEN59218.1]
GHnc (6): PAT23_2786 [QEN56429.1]; PAT23_p0044 [QEN53626.1]; PAT23_4166 [QEN57797.1]; PAT23_1010 (Rlpa2) [QEN54660.1]; PAT23_4555 [QEN58186.1]; PAT23_2099 [QEN55747.1]
GT1 (1): PAT23_1541 [QEN55191.1]
GT2 (9): PAT23_1908 [QEN55556.1]; PAT23_5315 [QEN58942.1]; PAT23_1495 (Alg2) [QEN55145.1]; PAT23_4645 [QEN58272.1]; PAT23_4113 (IcaA) [QEN57744.1]; PAT23_3979 (RfbF) [QEN57610.1]; PAT23_1482 (ArnC) [QEN55132.1]; PAT23_5590 (OpgH) [QEN59217.1]; PAT23_5508 [QEN59135.1]
GT2+GT2 (1): PAT23_4023 [QEN57654.1]
GT4 (12): PAT23_4356 (Mgta1) [QEN57987.1]; PAT23_5512 [QEN59139.1]; PAT23_5518 (RfaG) [QEN59145.1]; PAT23_5999 (MshA) [QEN59624.1]; PAT23_1913 [QEN55561.1]; PAT23_1998 [QEN55646.1]; PAT23_4769 (PimC) [QEN58396.1]; PAT23_5998 [QEN59623.1]; PAT23_6008 [QEN59633.1]; PAT23_6007 [QEN59632.1]; PAT23_1843 (Mgta2) [QEN55491.1]; PAT23_6000 (YefI) [QEN59625.1]
GT5 (1): PAT23_2893 [QEN56535.1]
GT9 (2): PAT23_5519 (RfaC) [QEN59146.1]; PAT23_5520 (RfaF) [QEN59147.1]
GT19 (1): PAT23_1386 (LpxB) [QEN55036.1]
GT28 (1): PAT23_4872 (MurG) [QEN58499.1]
GT30 (1): PAT23_5496 (WaaA) [QEN59123.1]
GT35 (1): PAT23_2916 [QEN56557.1]
GT51 (3): PAT23_0432 (MtgA) [QEN54083.1]; PAT23_5192 (Mrcb1) [QEN58819.1]; PAT23_5556 [QEN59183.1]
GT83 (1): PAT23_1479 (Arnt2) [QEN55129.1]
GT104 (1): PAT23_2214 [QEN55862.1]
GT119 (2): PAT23_4873 (FtsW) [QEN58500.1]; PAT23_1008 (MrdB) [QEN54658.1]
GT121 (1): PAT23_5507 [QEN59134.1]
PL5 (1): PAT23_1489 (AlgL) [QEN55139.1]
PL7 (2): PAT23_3300 (AlyA) [QEN56931.1]; PAT23_3941 [QEN57572.1]
CE4 (1): PAT23_3587 [QEN57218.1]
CE9 (1): PAT23_1268 (NagA) [QEN54918.1]
CE11 (1): PAT23_4866 (LpxC) [QEN58493.1]
AA10+CBM73 (1): PAT23_4345 (GbpA) [QEN57976.1]
CBM48+GH13 (3): PAT23_2905 [QEN56546.1]; PAT23_2898 [QEN56539.1]; PAT23_2894 [QEN56536.1]
CBM50 (5): PAT23_5426 [QEN59053.1]; PAT23_5716 (YgaU) [QEN59341.1]; PAT23_5451 (Amic1) [QEN59078.1]; PAT23_0020 [QEN53674.1]; PAT23_1406 [QEN55056.1]
CBMnc+CBM22 (1): PAT23_2297 [QEN55945.1]

Together, these records describe Pseudomonas aeruginosa GIMC5001:PAT-23.